Histidine metabolism - Gilliamella apicola
KEGG pathway gap00340
Organism: Gilliamella apicola (Prokaryotes > Bacteria > other Gammaproteobacteria > Gilliamella)
Genes are placed on KEGG's reference pathway by orthology. The organism may not use every step.
Class: Metabolism > Amino acid metabolism

## Histidine biosynthesis, PRPP => histidine (module M00026, complete in this genome)
1. 5-Phospho-alpha-D-ribose 1-diphosphate <=> 1-(5-Phospho-D-ribosyl)-ATP. 1-(5-Phospho-D-ribosyl)-ATP + Diphosphate <=> ATP + 5-Phospho-alpha-D-ribose 1-diphosphate (R01071, EC 2.4.2.17). Catalysed by ATP phosphoribosyltransferase: GAPWK_1575.
2. 1-(5-Phospho-D-ribosyl)-ATP => Phosphoribosyl-AMP. 1-(5-Phospho-D-ribosyl)-ATP + H2O <=> Phosphoribosyl-AMP + Diphosphate (R04035, EC 3.6.1.31). Catalysed by phosphoribosyl-AMP cyclohydrolase / phosphoribosyl-ATP pyrophosphohydrolase: GAPWK_1582.
3. Phosphoribosyl-AMP => 5-(5-Phospho-D-ribosylaminoformimino)-1-(5-phosphoribosyl)-imidazole-4-carboxamide. Phosphoribosyl-AMP + H2O <=> 5-(5-Phospho-D-ribosylaminoformimino)-1-(5-phosphoribosyl)-imidazole-4-carboxamide (R04037, EC 3.5.4.19). Catalysed by phosphoribosyl-AMP cyclohydrolase / phosphoribosyl-ATP pyrophosphohydrolase: GAPWK_1582.
4. 5-(5-Phospho-D-ribosylaminoformimino)-1-(5-phosphoribosyl)-imidazole-4-carboxamide <=> N-(5'-Phospho-D-1'-ribulosylformimino)-5-amino-1-(5''-phospho-D-ribosyl)-4-imidazolecarboxamide (R04640, EC 5.3.1.16). Catalysed by phosphoribosylformimino-5-aminoimidazole carboxamide ribotide isomerase: GAPWK_1580.
5. N-(5'-Phospho-D-1'-ribulosylformimino)-5-amino-1-(5''-phospho-D-ribosyl)-4-imidazolecarboxamide => D-erythro-1-(Imidazol-4-yl)glycerol 3-phosphate. N-(5'-Phospho-D-1'-ribulosylformimino)-5-amino-1-(5''-phospho-D-ribosyl)-4-imidazolecarboxamide + L-Glutamine <=> D-erythro-1-(Imidazol-4-yl)glycerol 3-phosphate + 1-(5'-Phosphoribosyl)-5-amino-4-imidazolecarboxamide + L-Glutamate (R04558, EC 4.3.2.10). Catalysed by imidazole glycerol-phosphate synthase subunit HisF: GAPWK_1581; imidazole glycerol-phosphate synthase subunit HisH: GAPWK_1579.
6. D-erythro-1-(Imidazol-4-yl)glycerol 3-phosphate => 3-(Imidazol-4-yl)-2-oxopropyl phosphate. D-erythro-1-(Imidazol-4-yl)glycerol 3-phosphate <=> 3-(Imidazol-4-yl)-2-oxopropyl phosphate + H2O (R03457, EC 4.2.1.19). Catalysed by imidazoleglycerol-phosphate dehydratase / histidinol-phosphatase: GAPWK_1578.
7. 3-(Imidazol-4-yl)-2-oxopropyl phosphate <=> L-Histidinol phosphate. L-Histidinol phosphate + 2-Oxoglutarate <=> 3-(Imidazol-4-yl)-2-oxopropyl phosphate + L-Glutamate (R03243, EC 2.6.1.9). Catalysed by histidinol-phosphate aminotransferase: GAPWK_1577, GAPWK_1811.
8. L-Histidinol phosphate => L-Histidinol. L-Histidinol phosphate + H2O <=> L-Histidinol + Orthophosphate (R03013, EC 3.1.3.15). Catalysed by imidazoleglycerol-phosphate dehydratase / histidinol-phosphatase: GAPWK_1578.
9. L-Histidinol => L-Histidinal. L-Histidinol + NAD+ <=> L-Histidinal + NADH + H+ (R03012, EC 1.1.1.23). Catalysed by histidinol dehydrogenase: GAPWK_1576.
10. L-Histidinal => L-Histidine. L-Histidinal + H2O + NAD+ <=> L-Histidine + NADH + H+ (R01163, EC 1.1.1.23). Catalysed by histidinol dehydrogenase: GAPWK_1576.

## Further reactions
- L-Glutamate + L-Cysteine => gamma-L-Glutamyl-L-cysteine. ATP + L-Glutamate + L-Cysteine <=> ADP + Orthophosphate + gamma-L-Glutamyl-L-cysteine (R00894, EC 6.3.2.2). Catalysed by glutamate---cysteine ligase: GAPWK_1467.
- Urocanate => Dihydrourocanate. Dihydrourocanate + Acceptor <=> Urocanate + Reduced acceptor (R10330, EC 1.3.99.33). Catalysed by urocanate reductase: GAPWK_0254.

## Modules complete in this genome
- Histidine biosynthesis, PRPP => histidine (M00026)
